Organism: Chenopodium quinoa
Source: MapMan bin assignment (PLAZA 5.0)

Genes assigned to this bin (3):
- LOC110689806 (macrophage erythroblast attacher-like)
- LOC110732192 (macrophage erythroblast attacher-like)
- LOC110732887 (macrophage erythroblast attacher-like)

MapMan bin: Protein homeostasis > ubiquitin-proteasome system > N-degron pathways > Pro/N-degron pathway > GID ubiquitination complex > component GID9
Identifier: 19.2.1.3.1.9
Parent bin: Protein homeostasis > ubiquitin-proteasome system > N-degron pathways > Pro/N-degron pathway > GID ubiquitination complex
